Organism: Solanum tuberosum
Source: MapMan bin assignment (Mercator4 v7, UniTato)

Genes assigned to this bin (1):
- Soltu.DM.02G004160

MapMan bin: Protein biosynthesis > ribosome biogenesis > small ribosomal subunit (SSU) > SSU processome > pre-40S ribosomal subunit nuclear assembly > UtpB module > assembly factor *(UTP6)
Identifier: 17.1.3.2.2.3.6
Parent bin: Protein biosynthesis > ribosome biogenesis > small ribosomal subunit (SSU) > SSU processome > pre-40S ribosomal subunit nuclear assembly > UtpB module
